A KEGG organism pathway
Organism: Brevundimonas goettingensis (Prokaryotes > Bacteria > Alphaproteobacteria > Brevundimonas)
Derived from the reference map by orthology, which does not show that the pathway is active here.

Reaction sequence 1:
1. Sulfate <=> Adenylyl sulfate. ATP + Sulfate <=> Diphosphate + Adenylyl sulfate (R00529, EC 2.7.7.4). Catalysed by bifunctional enzyme CysN/CysC: cysN (IFJ75_14215); sulfate adenylyltransferase subunit 2: cysD (IFJ75_14210).
2. Adenylyl sulfate => 3'-Phosphoadenylyl sulfate. ATP + Adenylyl sulfate <=> ADP + 3'-Phosphoadenylyl sulfate (R00509, EC 2.7.1.25). Catalysed by bifunctional enzyme CysN/CysC: cysN.
3. 3'-Phosphoadenylyl sulfate => Sulfite. Thioredoxin + 3'-Phosphoadenylyl sulfate <=> Thioredoxin disulfide + Sulfite + Adenosine 3',5'-bisphosphate (R02021, EC 1.8.4.8). Catalysed by phosphoadenosine phosphosulfate reductase: IFJ75_03385.
4. Sulfite <=> Hydrogen sulfide. Hydrogen sulfide + 3 NADP+ + 3 H2O <=> Sulfite + 3 NADPH + 3 H+ (R00858, EC 1.8.1.2). Catalysed by sulfite reductase (NADPH) flavoprotein alpha-component: IFJ75_00420; sulfite reductase (NADPH) hemoprotein beta-component: IFJ75_03390.

Reaction sequence 2:
1. L-Serine => O-Acetyl-L-serine. L-Serine + Acetyl-CoA <=> O-Acetyl-L-serine + CoA (R00586, EC 2.3.1.30). Catalysed by serine O-acetyltransferase: cysE (IFJ75_09265).
2. O-Acetyl-L-serine + Hydrogen sulfide => L-Cysteine. O-Acetyl-L-serine + Hydrogen sulfide <=> L-Cysteine + Acetate (R00897, EC 2.5.1.47). Catalysed by cysteine synthase: cysK (IFJ75_01140), IFJ75_03380.

Reaction sequence 3 (genes listed for only part of it):
1. S,S-Dimethyl-beta-propiothetin => 3-(Methylthio)propanoate. Reaction R10333. No gene is listed for this step.
2. 3-(Methylthio)propanoate => 3-(Methylthio)propanoyl-CoA. ATP + 3-(Methylthio)propanoate + CoA <=> AMP + Diphosphate + 3-(Methylthio)propanoyl-CoA (R10820, EC 6.2.1.44). Catalysed by 3-(methylthio)propionyl---CoA ligase: IFJ75_01725, IFJ75_11370, IFJ75_11455, IFJ75_18500.
3. 3-(Methylthio)propanoyl-CoA => 3-(Methylthio)acryloyl-CoA. 3-(Methylthio)propanoyl-CoA + Acceptor <=> 3-(Methylthio)acryloyl-CoA + Reduced acceptor (R11130, EC 1.3.99.41). Catalysed by 3-(methylsulfanyl)propanoyl-CoA dehydrogenase: IFJ75_07225, IFJ75_19285.
4. 3-(Methylthio)acryloyl-CoA => Methanethiol + Acetaldehyde. Reaction R10936. No gene is listed for this step.

Further reactions:
* 3'-Phosphoadenylyl sulfate => Adenylyl sulfate. 3'-Phosphoadenylyl sulfate + H2O <=> Adenylyl sulfate + Orthophosphate (R00508, EC 3.1.3.7). Catalysed by 3'(2'), 5'-bisphosphate nucleotidase: cysQ (IFJ75_01015).
* O-Succinyl-L-homoserine + Hydrogen sulfide => Succinate + L-Homocysteine. O-Succinyl-L-homoserine + Hydrogen sulfide <=> L-Homocysteine + Succinate (R01288, EC 2.5.1.48). Catalysed by cystathionine gamma-synthase: metB (IFJ75_00495).
* Thiosulfate => Sulfite. Thiosulfate + Cyanide ion <=> Sulfite + Thiocyanate (R01931, EC 2.8.1.1). Catalysed by thiosulfate/3-mercaptopyruvate sulfurtransferase: sseA (IFJ75_05785).
* L-Homoserine => O-Succinyl-L-homoserine. Succinyl-CoA + L-Homoserine <=> CoA + O-Succinyl-L-homoserine (R01777, EC 2.3.1.46). Catalysed by homoserine O-acetyltransferase/O-succinyltransferase: IFJ75_00500, IFJ75_05840.
* Dimethyl sulfone => Methanesulfonic acid. Dimethyl sulfone + 2 Reduced FMN + 2 Oxygen <=> Methanesulfonic acid + Formaldehyde + 2 FMN + 2 H2O (R10203, EC 1.14.14.35). Catalysed by dimethylsulfone monooxygenase: IFJ75_15125.

The pathway described above: Sulfur metabolism - Brevundimonas goettingensis
KEGG pathway bgoe00920
Class: Metabolism > Energy metabolism

Modules complete in this genome:
* Cysteine biosynthesis, serine => cysteine (M00021)
* Assimilatory sulfate reduction, sulfate => H2S (M00176)
